A KEGG organism pathway
Organism: Paenibacillus pabuli (Prokaryotes > Bacteria > Bacilli > Paenibacillus)
Genes are placed on KEGG's reference pathway by orthology. The organism may not use every step.

Reaction sequence 1
1) Uracil <=> 5,6-Dihydrouracil. 5,6-Dihydrouracil + NAD+ <=> Uracil + NADH + H+ (R00977, EC 1.3.1.1). Catalysed by dihydropyrimidine dehydrogenase (NAD+) subunit PreT: KET34_31600; dihydropyrimidine dehydrogenase (NAD+) subunit PreA: preA (KET34_31595).
2) 5,6-Dihydrouracil <=> 3-Ureidopropionate. 5,6-Dihydrouracil + H2O <=> 3-Ureidopropionate (R02269, EC 3.5.2.2). Catalysed by dihydropyrimidinase: hydA (KET34_31590).
3) 3-Ureidopropionate => beta-Alanine. 3-Ureidopropionate + H2O <=> beta-Alanine + CO2 + Ammonia (R00905, EC 3.5.1.6). Catalysed by beta-ureidopropionase: KET34_31605.
4) New starting compound: Thymine <=> (R)-5,6-Dihydrothymine. (R)-5,6-Dihydrothymine + NAD+ <=> Thymine + NADH + H+ (R11026, EC 1.3.1.1). Catalysed by dihydropyrimidine dehydrogenase (NAD+) subunit PreT: KET34_31600; dihydropyrimidine dehydrogenase (NAD+) subunit PreA: preA.
5) (R)-5,6-Dihydrothymine <=> (R)-3-Ureidoisobutyrate. (R)-5,6-Dihydrothymine + H2O <=> (R)-3-Ureidoisobutyrate (R03055, EC 3.5.2.2). Catalysed by dihydropyrimidinase: hydA.
6) (R)-3-Ureidoisobutyrate => (R)-3-Amino-2-methylpropanoate. (R)-3-Ureidoisobutyrate + H2O <=> (R)-3-Amino-2-methylpropanoate + CO2 + Ammonia (R04666, EC 3.5.1.6). Catalysed by beta-ureidopropionase: KET34_31605.

Reaction sequence 2
1) UDP => dUDP. dUDP + Thioredoxin disulfide + H2O <=> Thioredoxin + UDP (R02018, EC 1.17.4.1). Catalysed by ribonucleoside-diphosphate reductase alpha chain: KET34_02820, nrdE (KET34_20680); ribonucleoside-diphosphate reductase beta chain: KET34_02815, nrdF (KET34_20685).
2) dUDP <=> dUTP. ATP + dUDP <=> ADP + dUTP (R02331, EC 2.7.4.6). Catalysed by nucleoside-diphosphate kinase: ndk (KET34_22155).
3) dUTP => dUMP. dUTP + H2O <=> dUMP + Diphosphate (R02100, EC 3.6.1.23). Catalysed by dUTP diphosphatase: dut (KET34_12890).
4) dUMP => dTMP. dUMP + 5,10-Methylenetetrahydrofolate <=> Dihydrofolate + dTMP (R02101, EC 2.1.1.45). Catalysed by thymidylate synthase: thyA (KET34_20900).
5) dTMP => dTDP. ATP + dTMP <=> ADP + dTDP (R02094, EC 2.7.4.9). Catalysed by dTMP kinase: KET34_00095.
6) dTDP <=> dTTP. ATP + dTDP <=> ADP + dTTP (R02093, EC 2.7.4.6). Catalysed by nucleoside-diphosphate kinase: ndk.

Reaction sequence 3
1) UMP <=> UDP. ATP + UMP <=> ADP + UDP (R00158, EC 2.7.4.22). Catalysed by uridylate kinase: KET34_12785.
2) UDP <=> UTP. ATP + UDP <=> ADP + UTP (R00156, EC 2.7.4.6). Catalysed by nucleoside-diphosphate kinase: ndk.
3) UTP => CTP. ATP + UTP + Ammonia <=> ADP + Orthophosphate + CTP (R00571, EC 6.3.4.2). Catalysed by CTP synthase: KET34_00590. Alternatively: ATP + UTP + L-Glutamine + H2O <=> ADP + Orthophosphate + CTP + L-Glutamate (R00573, EC 6.3.4.2). Catalysed by CTP synthase: KET34_00590.
4) CTP <=> CDP. ATP + CDP <=> ADP + CTP (R00570, EC 2.7.4.6). Catalysed by nucleoside-diphosphate kinase: ndk.

Reaction sequence 4
1) ADP => dADP. dADP + Thioredoxin disulfide + H2O <=> Thioredoxin + ADP (R02017, EC 1.17.4.1). Catalysed by ribonucleoside-diphosphate reductase alpha chain: KET34_02820, nrdE; ribonucleoside-diphosphate reductase beta chain: KET34_02815, nrdF.
2) dADP => dATP. ATP + dADP <=> ADP + dATP (R01137, EC 2.7.4.6). Catalysed by nucleoside-diphosphate kinase: ndk.
3) New starting compound: GDP => dGDP. dGDP + Thioredoxin disulfide + H2O <=> GDP + Thioredoxin (R02019, EC 1.17.4.1). Catalysed by ribonucleoside-diphosphate reductase alpha chain: KET34_02820, nrdE; ribonucleoside-diphosphate reductase beta chain: KET34_02815, nrdF.
4) dGDP => dGTP. ATP + dGDP <=> ADP + dGTP (R01857, EC 2.7.4.6). Catalysed by nucleoside-diphosphate kinase: ndk.
5) New starting compound: CDP => dCDP. dCDP + Thioredoxin disulfide + H2O <=> Thioredoxin + CDP (R02024, EC 1.17.4.1). Catalysed by ribonucleoside-diphosphate reductase alpha chain: KET34_02820, nrdE; ribonucleoside-diphosphate reductase beta chain: KET34_02815, nrdF.
6) dCDP <=> dCTP. ATP + dCDP <=> ADP + dCTP (R02326, EC 2.7.4.6). Catalysed by nucleoside-diphosphate kinase: ndk.
7) New starting compound: UDP => dUDP. Reaction R02018 (KET34_02820, nrdE, KET34_02815, nrdF), as in step 1 of reaction sequence 2.
8) dUDP <=> dUTP. Reaction R02331 (ndk), as in step 2 of reaction sequence 2.

Reaction sequence 5
1) L-Glutamine => Carbamoyl phosphate. 2 ATP + L-Glutamine + HCO3- + H2O <=> 2 ADP + Orthophosphate + L-Glutamate + Carbamoyl phosphate (R00575, EC 6.3.5.5). Catalysed by carbamoyl-phosphate synthase large subunit: carB (KET34_24010); carbamoyl-phosphate synthase small subunit: carA (KET34_24015).
2) Carbamoyl phosphate => N-Carbamoyl-L-aspartate. Carbamoyl phosphate + L-Aspartate <=> Orthophosphate + N-Carbamoyl-L-aspartate (R01397, EC 2.1.3.2). Catalysed by aspartate carbamoyltransferase catalytic subunit: KET34_24025.
3) N-Carbamoyl-L-aspartate <=> (S)-Dihydroorotate. (S)-Dihydroorotate + H2O <=> N-Carbamoyl-L-aspartate (R01993, EC 3.5.2.3). Catalysed by dihydroorotase: KET34_24020, KET34_19560.
4) (S)-Dihydroorotate <=> Orotate. (S)-Dihydroorotate + Quinone <=> Orotate + Hydroquinone (R01868, EC 1.3.5.2). Catalysed by dihydroorotate dehydrogenase: KET34_11655.
5) Orotate + 5-Phospho-alpha-D-ribose 1-diphosphate <=> Orotidine 5'-phosphate. Orotidine 5'-phosphate + Diphosphate <=> Orotate + 5-Phospho-alpha-D-ribose 1-diphosphate (R01870, EC 2.4.2.10). Catalysed by orotate phosphoribosyltransferase: KET34_24000.
6) Orotidine 5'-phosphate => UMP. Orotidine 5'-phosphate <=> UMP + CO2 (R00965, EC 4.1.1.23). Catalysed by orotidine-5'-phosphate decarboxylase: pyrF (KET34_24005).

Further reactions
- Uracil => UMP. UMP + Diphosphate <=> Uracil + 5-Phospho-alpha-D-ribose 1-diphosphate (R00966, EC 2.4.2.9). Catalysed by uracil phosphoribosyltransferase: upp (KET34_31405); pyrimidine operon attenuation protein / uracil phosphoribosyltransferase: pyrR (KET34_24030).
- UMP => Uridine. UMP + H2O <=> Uridine + Orthophosphate (R00963, EC 3.1.3.5, 3.1.3.-). Catalysed by 5'-nucleotidase: KET34_33880; pyrimidine 5'-nucleotidase: KET34_08785; 5'-nucleotidase / UDP-sugar diphosphatase: KET34_06730.
- Uridine => UMP. ATP + Uridine <=> ADP + UMP (R00964, EC 2.7.1.48). Catalysed by uridine kinase: udk (KET34_01280).
- Uridine => UMP. UTP + Uridine <=> UDP + UMP (R00967). Catalysed by uridine kinase: udk.
- Uridine => UMP. GTP + Uridine <=> GDP + UMP (R00968, EC 2.7.1.48). Catalysed by uridine kinase: udk.
- Uridine => UMP. ITP + Uridine <=> IDP + UMP (R00970). Catalysed by uridine kinase: udk.
- Uridine <=> Uracil. Uridine + Orthophosphate <=> Uracil + alpha-D-Ribose 1-phosphate (R01876, EC 2.4.2.2, 2.4.2.3). Catalysed by pyrimidine-nucleoside phosphorylase: KET34_17135; uridine phosphorylase: KET34_02235; purine/pyrimidine-nucleoside phosphorylase: KET34_07690.
- Uridine => UMP. dGTP + Uridine <=> dGDP + UMP (R01880). Catalysed by uridine kinase: udk.
- Uridine => UMP. dTTP + Uridine <=> dTDP + UMP (R02097). Catalysed by uridine kinase: udk.
- Uridine => UMP. dCTP + Uridine <=> dCDP + UMP (R02327). Catalysed by uridine kinase: udk.
- Uridine => UMP. dUTP + Uridine <=> dUDP + UMP (R02332). Catalysed by uridine kinase: udk.
- dUMP => dUDP. ATP + dUMP <=> ADP + dUDP (R02098, EC 2.7.4.9). Catalysed by dTMP kinase: KET34_00095.
- dUMP => Deoxyuridine. dUMP + H2O <=> Deoxyuridine + Orthophosphate (R02102, EC 3.1.3.5, 3.1.3.-). Catalysed by 5'-nucleotidase: KET34_33880; pyrimidine 5'-nucleotidase: KET34_08785; 5'-nucleotidase / UDP-sugar diphosphatase: KET34_06730.
- Deoxyuridine => dUMP. ATP + Deoxyuridine <=> ADP + dUMP (R02099, EC 2.7.1.21). Catalysed by thymidine kinase: KET34_22790.
- Deoxyuridine <=> Uracil. Deoxyuridine + Orthophosphate <=> Uracil + 2-Deoxy-D-ribose 1-phosphate (R02484, EC 2.4.2.2, 2.4.2.3). Catalysed by pyrimidine-nucleoside phosphorylase: KET34_17135; uridine phosphorylase: KET34_02235.
- dTMP => Thymidine. dTMP + H2O <=> Thymidine + Orthophosphate (R01569, EC 3.1.3.5, 3.1.3.-). Catalysed by 5'-nucleotidase: KET34_33880; pyrimidine 5'-nucleotidase: KET34_08785; 5'-nucleotidase / UDP-sugar diphosphatase: KET34_06730.
- Thymidine => dTMP. ATP + Thymidine <=> ADP + dTMP (R01567, EC 2.7.1.21). Catalysed by thymidine kinase: KET34_22790.
- Thymidine <=> Thymine + 2-Deoxy-D-ribose 1-phosphate. Thymidine + Orthophosphate <=> Thymine + 2-Deoxy-D-ribose 1-phosphate (R01570, EC 2.4.2.2). Catalysed by pyrimidine-nucleoside phosphorylase: KET34_17135; purine/pyrimidine-nucleoside phosphorylase: KET34_07690.
- dTTP => dTMP. dTTP + H2O <=> dTMP + Diphosphate (R11323, EC 3.6.1.-). Catalysed by nucleoside triphosphate pyrophosphatase: maf (KET34_27725).
- UTP => UMP. UTP + H2O <=> UMP + Diphosphate (R00662, EC 3.6.1.-). Catalysed by nucleoside triphosphate pyrophosphatase: maf.
- UTP => dUTP. UTP + Formate <=> dUTP + CO2 + H2O (R11635, EC 1.1.98.6). Catalysed by ribonucleoside-triphosphate reductase (formate): KET34_31985.
- CTP => CMP. CTP + H2O <=> CMP + Diphosphate (R00515, EC 3.6.1.-). Catalysed by nucleoside triphosphate pyrophosphatase: maf.
- Cytosine => Uracil. Cytosine + H2O <=> Uracil + Ammonia (R00974, EC 3.5.4.1). Catalysed by cytosine/creatinine deaminase: KET34_17925, KET34_20090.
- Cytosine <=> Cytidine. Cytidine + Orthophosphate <=> Cytosine + alpha-D-Ribose 1-phosphate (R02296, EC 2.4.2.2). Catalysed by pyrimidine-nucleoside phosphorylase: KET34_17135; purine/pyrimidine-nucleoside phosphorylase: KET34_07690.
- Cytidine => CMP. ATP + Cytidine <=> ADP + CMP (R00513, EC 2.7.1.48). Catalysed by uridine kinase: udk.
- CMP => Cytidine. CMP + H2O <=> Cytidine + Orthophosphate (R00511, EC 3.1.3.5, 3.1.3.-). Catalysed by 5'-nucleotidase: KET34_33880; pyrimidine 5'-nucleotidase: KET34_08785; 5'-nucleotidase / UDP-sugar diphosphatase: KET34_06730.
- Cytidine => CMP. UTP + Cytidine <=> UDP + CMP (R00516). Catalysed by uridine kinase: udk.
- CMP <=> CDP. ATP + CMP <=> ADP + CDP (R00512, EC 2.7.4.25). Catalysed by CMP/dCMP kinase: KET34_22280.
- dCMP => dUMP. dCMP + H2O <=> dUMP + Ammonia (R01663, EC 3.5.4.12). Catalysed by dCMP deaminase: KET34_24665.
- dCMP => Deoxycytidine. dCMP + H2O <=> Deoxycytidine + Orthophosphate (R01664, EC 3.1.3.5, 3.1.3.-). Catalysed by 5'-nucleotidase: KET34_33880; pyrimidine 5'-nucleotidase: KET34_08785; 5'-nucleotidase / UDP-sugar diphosphatase: KET34_06730.
- Deoxycytidine => dCMP. ATP + Deoxycytidine <=> ADP + dCMP (R01666, EC 2.7.1.74). Catalysed by deoxyadenosine/deoxycytidine kinase: KET34_04650.
- dCMP <=> dCDP. ATP + dCMP <=> ADP + dCDP (R01665, EC 2.7.4.25). Catalysed by CMP/dCMP kinase: KET34_22280.
- 2'-Deoxy-5-hydroxymethylcytidine-5'-diphosphate => 2'-Deoxy-5-hydroxymethylcytidine-5'-triphosphate. 2'-Deoxy-5-hydroxymethylcytidine-5'-diphosphate + ATP <=> 2'-Deoxy-5-hydroxymethylcytidine-5'-triphosphate + ADP (R00139, EC 2.7.4.6). Catalysed by nucleoside-diphosphate kinase: ndk.
- Deoxycytidine => Deoxyuridine. Deoxycytidine + H2O <=> Deoxyuridine + Ammonia (R02485, EC 3.5.4.5). Catalysed by cytidine deaminase: KET34_24440, KET34_11345.
- Cytidine => CMP. GTP + Cytidine <=> GDP + CMP (R00517, EC 2.7.1.48). Catalysed by uridine kinase: udk.
- Cytidine => CMP. dATP + Cytidine <=> dADP + CMP (R01548). Catalysed by uridine kinase: udk.
- Cytidine => Uridine. Cytidine + H2O <=> Uridine + Ammonia (R01878, EC 3.5.4.5). Catalysed by cytidine deaminase: KET34_24440, KET34_11345.
- Cytidine => CMP. dGTP + Cytidine <=> dGDP + CMP (R02091). Catalysed by uridine kinase: udk.
- Cytidine => CMP. dCTP + Cytidine <=> dCDP + CMP (R02371). Catalysed by uridine kinase: udk.
- Cytidine => CMP. dUTP + Cytidine <=> dUDP + CMP (R02372). Catalysed by uridine kinase: udk.
- CTP => dCTP. CTP + Formate <=> dCTP + CO2 + H2O (R11636, EC 1.1.98.6). Catalysed by ribonucleoside-triphosphate reductase (formate): KET34_31985.
- 5-Methylcytosine => Thymine. 5-Methylcytosine + H2O <=> Thymine + Ammonia (R01411, EC 3.5.4.1). Catalysed by cytosine/creatinine deaminase: KET34_17925, KET34_20090.
- 2',3'-Cyclic UMP => 3'-UMP. 2',3'-Cyclic UMP + H2O <=> 3'-UMP (R03538, EC 3.1.4.16). Catalysed by 2',3'-cyclic-nucleotide 2'-phosphodiesterase / 3'-nucleotidase: KET34_02405, KET34_05585, KET34_33570; 2',3'-cyclic-nucleotide 2'-phosphodiesterase: KET34_13005.
- 3'-UMP => Uridine. 3'-UMP + H2O <=> Uridine + Orthophosphate (R01877, EC 3.1.3.6). Catalysed by 2',3'-cyclic-nucleotide 2'-phosphodiesterase / 3'-nucleotidase: KET34_02405, KET34_05585, KET34_33570.
- 2',3'-Cyclic CMP => 3'-CMP. 2',3'-Cyclic CMP + H2O <=> 3'-CMP (R03929, EC 3.1.4.16). Catalysed by 2',3'-cyclic-nucleotide 2'-phosphodiesterase / 3'-nucleotidase: KET34_02405, KET34_05585, KET34_33570; 2',3'-cyclic-nucleotide 2'-phosphodiesterase: KET34_13005.
- 3'-CMP => Cytidine. 3'-CMP + H2O <=> Cytidine + Orthophosphate (R02370, EC 3.1.3.6). Catalysed by 2',3'-cyclic-nucleotide 2'-phosphodiesterase / 3'-nucleotidase: KET34_02405, KET34_05585, KET34_33570.

The pathway described above: Pyrimidine metabolism - Paenibacillus pabuli
KEGG pathway ppab00240
Class: Metabolism > Nucleotide metabolism

Modules complete in this genome
- Pyrimidine degradation, uracil => beta-alanine, thymine => 3-aminoisobutanoate (M00046)
- Pyrimidine ribonucleotide biosynthesis, UMP => UDP/UTP,CDP/CTP (M00052)
- Deoxyribonucleotide biosynthesis, ADP/GDP/CDP/UDP => dATP/dGTP/dCTP/dUTP (M00053)
- Pyrimidine deoxyribonucleotide biosynthesis, UDP => dTTP (M00938)
